One subsystem of EMBL GEMs Geobacillus thermodenitrificans NG80 2, a genome-scale metabolic model of Geobacillus thermodenitrificans NG80 2: 33 reactions and 39 genes.
The model file names no subsystems; reactions are grouped by the subsystem or pathway that their identifiers have in BiGG, VMH, KEGG or MetaCyc, so a group may be only a fragment of its pathway.

reaction | equation | compartment | EC | gene rule | PMID
Adenosylmethionine decarboxylase | S-Adenosyl-L-methionine + H+ → S-Adenosylmethioninamine + CO2 | cytosol | 4.1.1.50 | speD or WP_011887234.1 or WP_081157135.1 | -
Spermidine synthase | S-Adenosylmethioninamine + Putrescine → 5-Methylthioadenosine + H+ + Spermidine | cytosol | 2.5.1.16 | WP_008880739.1 or WP_011887438.1 | -
Methylthioadenosine nucleosidase | 5-Methylthioadenosine + H2O → 5-Methylthio-D-ribose + Adenine | cytosol | 3.2.2.9 | mtnN | -
5-methylthioribose kinase | 5-Methylthio-D-ribose + ATP → ADP + H+ + 5-Methylthio-5-deoxy-D-ribose 1-phosphate | cytosol | 2.7.1.100 | WP_011887033.1 | -
5-methylthioribose-1-phosphate isomerase | 5-Methylthio-5-deoxy-D-ribose 1-phosphate ⇌ 5-Methylthio-5-deoxy-D-ribulose 1-phosphate | cytosol | 5.3.1.23 | WP_011887032.1 | -
5-Methylthio-5-deoxy-D-ribulose 1-phosphate dehydratase | 5-Methylthio-5-deoxy-D-ribulose 1-phosphate → H2O + 2,3-diketo-5-methylthio-1-phosphopentane | cytosol | 4.2.1.109 | GD3902_RS04585 | -
Aminopeptidase (pro-gly) | H2O + L-Prolinylglycine → Glycine + L-Proline | cytosol | - | GD3902_RS15255 or WP_011888112.1 | -
Argininosuccinate synthase | L-Aspartate + ATP + L-Citrulline → AMP + N(omega)-(L-Arginino)succinate + H+ + Diphosphate | cytosol | 6.3.4.5 | GD3902_RS13010 | -
Argininosuccinate lyase | N(omega)-(L-Arginino)succinate ⇌ L-Arginine + Fumarate | cytosol | 4.3.2.1 | WP_011887968.1 | -
Arginine decarboxylase | L-Arginine + H+ → Agmatine + CO2 | cytosol | 4.1.1.19 | WP_008878744.1 | -
Agmatinase | Agmatine + H2O → Putrescine + Urea | cytosol | 3.5.3.11 | speB | -
Putrescine Transaminase | 2-Oxoglutarate + Putrescine → 4-Aminobutanal + L-Glutamate | cytosol | 2.6.1.82 | WP_041264476.1 | -
Aminobutyraldehyde dehydrogenase | 4-Aminobutanal + H2O + Nicotinamide adenine dinucleotide → 4-Aminobutanoate + 2 H+ + Nicotinamide adenine dinucleotide - reduced | cytosol | 1.2.1.3 | WP_011887585.1 | -
4-aminobutyrate transaminase | 4-Aminobutanoate + 2-Oxoglutarate → L-Glutamate + Succinic semialdehyde | cytosol | 2.6.1.19 | WP_041264476.1 | -
N-acetylglutamate synthase | Acetyl-CoA + L-Glutamate → N-Acetyl-L-glutamate + Coenzyme A + H+ | cytosol | 2.3.1.1 | WP_011886930.1 or WP_011888350.1 | -
Acetylglutamate kinase | N-Acetyl-L-glutamate + ATP → N-Acetyl-L-glutamyl 5-phosphate + ADP | cytosol | 2.7.2.8 | argB | -
N-acetyl-g-glutamyl-phosphate reductase | N-Acetyl-L-glutamate 5-semialdehyde + Nicotinamide adenine dinucleotide phosphate + Phosphate ⇌ N-Acetyl-L-glutamyl 5-phosphate + H+ + Nicotinamide adenine dinucleotide phosphate - reduced | cytosol | 1.2.1.38 | WP_011886929.1 | -
Acetylornithine transaminase | N2-Acetyl-L-ornithine + 2-Oxoglutarate ⇌ N-Acetyl-L-glutamate 5-semialdehyde + L-Glutamate | cytosol | 2.6.1.11 | GD3902_RS05320 or WP_041264476.1 | -
Glutamate 5-kinase | ATP + L-Glutamate → ADP + L-Glutamate 5-phosphate | cytosol | 2.7.2.11 | WP_011887602.1 | -
Glutamate-5-semialdehyde dehydrogenase | L-Glutamate 5-phosphate + H+ + Nicotinamide adenine dinucleotide phosphate - reduced → L-Glutamate 5-semialdehyde + Nicotinamide adenine dinucleotide phosphate + Phosphate | cytosol | 1.2.1.41 | WP_008880594.1 | -
L-glutamate 5-semialdehyde dehydratase (spontaneous) | L-Glutamate 5-semialdehyde → 1-Pyrroline-5-carboxylate + H+ + H2O | cytosol | - | none (spontaneous) | -
1-pyrroline-5-carboxylate dehydrogenase | 1-Pyrroline-5-carboxylate + 2 H2O + Nicotinamide adenine dinucleotide → L-Glutamate + H+ + Nicotinamide adenine dinucleotide - reduced | cytosol | 1.5.1.12 | pruA | -
2-keto-4-methylthiobutyrate transamination | L-Glutamate + 2-keto-4-methylthiobutyrate → 2-Oxoglutarate + L-Methionine | cytosol | 2.6.1.5, 2.6.1.57 | WP_041264748.1 | -
Ornithine transaminase | 2-Oxoglutarate + Ornithine → L-Glutamate + L-Glutamate 5-semialdehyde | cytosol | 2.6.1.13 | GD3902_RS08155 | -
Pyrroline-5-carboxylate reductase | 1-Pyrroline-5-carboxylate + 2 H+ + Nicotinamide adenine dinucleotide phosphate - reduced → Nicotinamide adenine dinucleotide phosphate + L-Proline | cytosol | 1.5.1.2 | proI or WP_008879933.1 | -
Succinate-semialdehyde dehydrogenase (NAD) | H2O + Nicotinamide adenine dinucleotide + Succinic semialdehyde → 2 H+ + Nicotinamide adenine dinucleotide - reduced + Succinate | cytosol | 1.2.1.24 | GD3902_RS15370 or WP_035499469.1 | -
Succinate-semialdehyde dehydrogenase (NADP) | H2O + Nicotinamide adenine dinucleotide phosphate + Succinic semialdehyde → 2 H+ + Nicotinamide adenine dinucleotide phosphate - reduced + Succinate | cytosol | 1.2.1.79 | GD3902_RS15370 or WP_008880577.1 or WP_035499469.1 | -
L Arginine pyruvate transaminase | L-Arginine + Pyruvate ⇌ L-Alanine + 2-Oxoarginine | cytosol | 2.6.1.84 | - | -
Oxoarginine decarboxylase | H+ + 2-Oxoarginine → CO2 + 4-Guanidinobutanal | cytosol | 4.1.1.75 | - | -
4 Guanidinobutanoate | H2O + Nicotinamide adenine dinucleotide + 4-Guanidinobutanal → 2 H+ + Nicotinamide adenine dinucleotide - reduced + 4 Guanidinobutanoate | cytosol | 1.2.1.54 | WP_011888283.1 | -
4-Guanidinobutanoate amidinohydrolase | H2O + 4 Guanidinobutanoate → 4-Aminobutanoate + Urea | cytosol | 3.5.3.7 | speB | -
Carbamoyl-phosphate synthase (glutamine-hydrolysing) | 2 ATP + L-Glutamine + H2O + Bicarbonate → 2 ADP + Carbamoyl phosphate + L-Glutamate + 2 H+ + Phosphate | cytosol | 6.3.5.5 | (WP_008878657.1 and WP_011887109.1) or (GD3902_RS05315 and GD3902_RS05310) | -
Ornithine cyclodeaminase | Ornithine → Ammonium + L-Proline | cytosol | 4.3.1.12 | WP_008879751.1 or WP_011887011.1 | -

Genes: WP_041264476.1, WP_011887585.1, argB, WP_011886930.1, WP_011888350.1, GD3902_RS05320, speD, WP_011887234.1, WP_081157135.1, speB, WP_011886929.1, GD3902_RS15255, WP_011888112.1, WP_008878744.1, WP_011887968.1, GD3902_RS13010, WP_008878657.1, WP_011887109.1, GD3902_RS05315, GD3902_RS05310, WP_008880594.1, WP_011888283.1, WP_011887602.1, GD3902_RS04585, mtnN, WP_011887032.1, WP_011887033.1, WP_008879751.1, WP_011887011.1, GD3902_RS08155, pruA, proI, WP_008879933.1, WP_008880739.1, WP_011887438.1, GD3902_RS15370, WP_035499469.1, WP_008880577.1, WP_041264748.1

Subsystem: Arginine and proline metabolism